Cholesterol metabolism in Aeromonas bestiarum
Subsystem of Aeromonas_bestiarum_S14_bc14_testmultiplegenomes (TheMEMOLab/SalmonMicrobialGenomeAtlas_SMGA), a genome-scale metabolic model of Aeromonas bestiarum. It holds 4 reactions and 3 genes.

1. Dimethylallyltranstransferase (DMATT), EC 2.5.1.1
   Dimethylallyl diphosphate + Isopentenyl diphosphate -> Geranyl diphosphate + Diphosphate  (cytosol)

2. Geranyltranstransferase (GRTT), EC 2.5.1.10
   Geranyl diphosphate + Isopentenyl diphosphate -> Farnesyl diphosphate + Diphosphate  (cytosol)
   Genes: Aeromonas_bestiarum_S14_bc14__testmultiplegenomes.RAST.CDS.4042

3. Farnesyltranstransferase (Trans, Trans, Cis-Geranylgeranyl Diphosphate-Generating) (FT), EC 2.5.1.-
   Farnesyl diphosphate + Isopentenyl diphosphate -> Diphosphate + trans,trans,cis-Geranylgeranyl diphosphate  (cytosol)
   Genes: Aeromonas_bestiarum_S14_bc14__testmultiplegenomes.RAST.CDS.1762

4. Octaprenyl pyrophosphate synthase (OCTDPS), EC 2.5.1.90
   Farnesyl diphosphate + 5 Isopentenyl diphosphate -> all-trans-Octaprenyl diphosphate + 5 Diphosphate  (cytosol)
   Genes: Aeromonas_bestiarum_S14_bc14__testmultiplegenomes.RAST.CDS.1466